Aminoacyl-tRNA synthetases in Coprothermobacter proteolyticus DSM 5265

Genome GCF_000020945.1 (Other_Bacteria); 23 of 26 orthologous groups present.

- AlaS, Alanyl-tRNA synthetase (COG0013; EC 6.1.1.7): COPRO5265_RS02040 (WP_012544372.1, 876 aa)
- AsnS, Aspartyl/asparaginyl-tRNA synthetase (COG0017; EC 6.1.1.22): COPRO5265_RS02720 (WP_234397817.1, 434 aa)
- ArgS, Arginyl-tRNA synthetase (COG0018; EC 6.1.1.19): COPRO5265_RS03005 (WP_012543983.1, 526 aa)
- AspS, Aspartyl-tRNA synthetase (COG0173; EC 6.1.1.12): COPRO5265_RS03575 (WP_012544867.1, 575 aa)
- CysS, Cysteinyl-tRNA synthetase (COG0215; EC 6.1.1.16): COPRO5265_RS04065 (WP_012544380.1, 460 aa)
- GatA, Asp-tRNAAsn/Glu-tRNAGln amidotransferase A subunit or related amidase (COG0154; EC 6.3.5.7): COPRO5265_RS00550 (WP_012543556.1, 464 aa)
- GatB, Asp-tRNAAsn/Glu-tRNAGln amidotransferase B subunit (COG0064): COPRO5265_RS00545 (WP_012543686.1, 474 aa)
- GatC, Asp-tRNAAsn/Glu-tRNAGln amidotransferase C subunit (COG0721): COPRO5265_RS00555 (WP_012544202.1, 97 aa)
- GlyS, Glycyl-tRNA synthetase beta subunit (COG0751; EC 6.1.1.14): COPRO5265_RS02280 (WP_012544620.1, 669 aa)
- GlyQ, Glycyl-tRNA synthetase alpha subunit (COG0752; EC 6.1.1.14): COPRO5265_RS02275 (WP_012544427.1, 291 aa)
- HisS, Histidyl-tRNA synthetase (COG0124; EC 6.1.1.21): COPRO5265_RS03570 (WP_012543718.1, 406 aa)
- IleS, Isoleucyl-tRNA synthetase (COG0060; EC 6.1.1.5): COPRO5265_RS03180 (WP_012544464.1, 906 aa)
- LeuS, Leucyl-tRNA synthetase (COG0495; EC 6.1.1.4): COPRO5265_RS02875 (WP_012543639.1, 838 aa)
- LysU, Lysyl-tRNA synthetase (class II) (COG1190; EC 6.1.1.6): COPRO5265_RS05260 (WP_012544633.1, 491 aa)
- MetG, Methionyl-tRNA synthetase (COG0143; EC 6.1.1.10): COPRO5265_RS05120 (WP_012544067.1, 638 aa)
- PheS, Phenylalanyl-tRNA synthetase alpha subunit (COG0016; EC 6.1.1.20): COPRO5265_RS02765 (WP_012543792.1, 339 aa)
- PheT, Phenylalanyl-tRNA synthetase beta subunit (COG0072; EC 6.1.1.20): COPRO5265_RS02770 (WP_012544284.1, 797 aa)
- ProS, Prolyl-tRNA synthetase (COG0442; EC 6.1.1.15): COPRO5265_RS03485 (WP_012544161.1, 558 aa)
- SerS, Seryl-tRNA synthetase (COG0172; EC 6.1.1.11): COPRO5265_RS03195 (WP_236608241.1, 420 aa)
- TrpS, Tryptophanyl-tRNA synthetase (COG0180; EC 6.1.1.2): COPRO5265_RS03730 (WP_012544391.1, 326 aa)
- TyrS, Tyrosyl-tRNA synthetase (COG0162; EC 6.1.1.1): COPRO5265_RS05685 (WP_012544057.1, 398 aa)
- ThrS, Threonyl-tRNA synthetase (COG0441; EC 6.1.1.3): COPRO5265_RS03905 (WP_012544816.1, 632 aa)
- ValS, Valyl-tRNA synthetase (COG0525; EC 6.1.1.9): COPRO5265_RS02410 (WP_012543530.1, 866 aa)
Not found in this genome: GRS1 (COG0423), LysS (COG1384), SepRS (COG2024)
